Amino acid metabolism > biosynthesis > aspartate family > aspartate-derived amino acids > methionine > salvage pathway > methylthioribose-1-phosphate isomerase (MTI)
Setaria italica, MapMan bin assignment (PLAZA 5.0)

Identifier: 4.1.2.2.6.4.3
Parent bin: Amino acid metabolism > biosynthesis > aspartate family > aspartate-derived amino acids > methionine > salvage pathway

Genes assigned to this bin (1):
- Seita.8G094900
